A KEGG organism pathway
Organism: Battus philenor (pipe-vine swallowtail) (Eukaryotes > Animals > Insects > Lepidoptera)
Projected from a reference pathway through KEGG orthologs, so not all of it need apply to this organism.

Reactions
- (Glc)3 (GlcNAc)2 (Man)9 (PP-Dol)1 + Protein asparagine => Dolichyl diphosphate + (Glc)3 (GlcNAc)2 (Man)9 (Asn)1. Protein asparagine + G00008 <=> Dolichyl diphosphate + G00009 (R05976, EC 2.4.99.18). Catalysed by dolichyl-diphosphooligosaccharide---protein glycosyltransferase: Stt3B (137919976), Stt3A (137929329); dolichyl-diphosphooligosaccharide---protein glycosyltransferase subunit 1 (ribophorin I): 137926628; dolichyl-diphosphooligosaccharide---protein glycosyltransferase subunit 2 (ribophorin II): OstDelta (137927147); dolichyl-diphosphooligosaccharide---protein glycosyltransferase subunit DAD1/OST2: Dad1 (137921552); dolichyl-diphosphooligosaccharide---protein glycosyltransferase subunit DDOST/WBP1: Ost48 (137930245); dolichyl-diphosphooligosaccharide---protein glycosyltransferase subunit MAGT1/TUSC3: Ostgamma (137928802); oligosaccharyltransferase complex subunit OSTC: 137922373; transmembrane protein 258: kud (137925534); dolichyl-diphosphooligosaccharide--protein glycosyltransferase subunit KCP2: 137926466.
- (GlcNAc)2 (Man)9 (Asn)1 => (GlcNAc)2 (Man)8 (Asn)1. H2O + G00011 <=> D-Mannose + G10694 (R06722, EC 3.2.1.209). Catalysed by endoplasmic reticulum Man9GlcNAc2 1,2-alpha-mannosidase: alpha-Man-Ib (137919122).
- (GlcNAc)2 (Man)8 (Asn)1 => (GlcNAc)2 (Man)5 (Asn)1. G10694 + 3 H2O <=> G00012 + 3 D-Mannose (R12479, EC 3.2.1.113). Catalysed by mannosyl-oligosaccharide alpha-1,2-mannosidase: 137931494.
- (GlcNAc)2 (Man)5 (Asn)1 => (GlcNAc)3 (Man)5 (Asn)1. UDP-N-acetyl-D-glucosamine + G00012 <=> UDP + G00013 (R05983, EC 2.4.1.101). Catalysed by alpha-1,3-mannosyl-glycoprotein beta-1,2-N-acetylglucosaminyltransferase: gly (137922675).
- (GlcNAc)3 (Man)5 (Asn)1 => (GlcNAc)3 (Man)3 (Asn)1. G00013 + 2 H2O <=> G00014 + 2 alpha-D-Mannose (R05984, EC 3.2.1.114). Catalysed by alpha-mannosidase II: alpha-Man-IIa (137919679).
- (GlcNAc)3 (Man)3 (Asn)1 => (GlcNAc)4 (Man)3 (Asn)1. UDP-N-acetyl-D-glucosamine + G00014 <=> UDP + G00015 (R05985, EC 2.4.1.143). Catalysed by alpha-1,6-mannosyl-glycoprotein beta-1,2-N-acetylglucosaminyltransferase: Mgat2 (137927299).
- (GlcNAc)4 (Man)3 (Asn)1 => Core fucose. GDP-L-fucose + G00015 <=> GDP + Core fucose (R05988, EC 2.4.1.68). Catalysed by glycoprotein 6-alpha-L-fucosyltransferase: FucT6 (137929743).
- (GlcNAc)4 (Man)3 (Xyl)1 (Asn)1 => (GlcNAc)4 (LFuc)1 (Man)3 (Xyl)1 (Asn)1. GDP-L-fucose + G00179 <=> GDP + G13056 (R09318, EC 2.4.1.214). Catalysed by glycoprotein 3-alpha-L-fucosyltransferase: FucTA (137920272).
- (GlcNAc)3 (Man)3 (Asn)1 => (GlcNAc)3 (LFuc)1 (Man)3 (Asn)1. GDP-L-fucose + G00014 <=> GDP + G10770 (R09319, EC 2.4.1.68). Catalysed by glycoprotein 6-alpha-L-fucosyltransferase: FucT6.
- (Gal)1 (GlcNAc)3 (LFuc)1 (Man)3 (Asn)1 => (Gal)1 (GlcNAc)2 (LFuc)1 (Man)3 (Asn)1. G13057 + H2O <=> N-Acetyl-D-glucosamine + G13058 (R09323, EC 3.2.1.52). Catalysed by hexosaminidase: 137925821, 137932194.
- (Gal)1 (GlcNAc)2 (LFuc)1 (Man)3 (Asn)1 => (Gal)1 (GlcNAc)2 (LFuc)2 (Man)3 (Asn)1. GDP-L-fucose + G13058 <=> GDP + G13059 (R09324, EC 2.4.1.-). Catalysed by alpha-1,3-fucosyltransferase: 137923495, 137923590, 137923591, 137923776, 137932242.
- (GlcNAc)3 (LFuc)1 (Man)3 (Asn)1 => (GlcNAc)3 (LFuc)2 (Man)3. GDP-L-fucose + G10770 <=> GDP + G05477 (R11318, EC 2.4.1.214). Catalysed by glycoprotein 3-alpha-L-fucosyltransferase: FucTA.
- (GlcNAc)3 (LFuc)2 (Man)3 => (GlcNAc)2 (LFuc)2 (Man)3 (Asn)1. G05477 + H2O <=> G10920 + N-Acetyl-D-glucosamine (R11317, EC 3.2.1.52). Catalysed by beta-hexosaminidase Fdl: FDL (137921566), 137921649, 137924848.
- UDP-N-acetyl-D-glucosamine + N-Acetyl-D-glucosaminyldiphosphodolichol <=> UDP + N,N'-Chitobiosyldiphosphodolichol (R05970, EC 2.4.1.141). Catalysed by beta-1,4-N-acetylglucosaminyltransferase: Alg13 (137918339); beta-1,4-N-acetylglucosaminyltransferase: Alg14 (137932073).
- GDP-D-mannose + N,N'-Chitobiosyldiphosphodolichol <=> GDP + G00003 (R05972, EC 2.4.1.142). Catalysed by beta-1,4-mannosyltransferase: Alg1 (137919364).
- GDP-D-mannose + G00003 <=> GDP + G00004 (R05973, EC 2.4.1.132). Catalysed by alpha-1,3/alpha-1,6-mannosyltransferase: Alg2 (137920230).
- UDP-N-acetyl-D-glucosamine + G00015 <=> UDP + G00020 (R05987, EC 2.4.1.145). Catalysed by alpha-1,3-mannosylglycoprotein beta-1,4-N-acetylglucosaminyltransferase A/B: 137930611.
- G00005 + GDP-D-mannose <=> G10526 + GDP (R06127, EC 2.4.1.131). Catalysed by alpha-1,2-mannosyltransferase: Alg11 (137923688).
- G10526 + GDP-D-mannose <=> G00006 + GDP (R06128, EC 2.4.1.131). Catalysed by alpha-1,2-mannosyltransferase: Alg11.
- GDP-D-mannose + G00004 <=> GDP + G00005 (R06238, EC 2.4.1.257). Catalysed by alpha-1,3/alpha-1,6-mannosyltransferase: Alg2.
- Dolichyl phosphate D-mannose + G00006 <=> Dolichyl phosphate + G10595 (R06258, EC 2.4.1.258). Catalysed by alpha-1,3-mannosyltransferase: Alg3 (137929801).
- Dolichyl phosphate D-mannose + G10596 <=> Dolichyl phosphate + G10597 (R06260, EC 2.4.1.260). Catalysed by alpha-1,6-mannosyltransferase: Alg12 (137919712).
- Dolichyl phosphate D-mannose + G10597 <=> Dolichyl phosphate + G00007 (R06261, EC 2.4.1.261). Catalysed by alpha-1,2-mannosyltransferase: Alg9 (137929690).

Interactions and regulation (reference wiring, genes placed by orthology)
- Key: -> activation, -| inhibition, => induced expression, =| repressed expression, --- binding, -+- dissociation, ..> indirect effect, -/- lost interaction, ... state change.
- alpha-Man-Ib is linked to 137931494 [MAN1A_C] (relation type not given)
- 137931494 [MAN1A_C] is linked to gly (relation type not given)
- gly is linked to alpha-Man-IIa (relation type not given)
- alpha-Man-IIa is linked to Mgat2 (relation type not given)
- FucTA is linked to Hexo2/Hexo1/137921803 [HEXA_B] (relation type not given)

Other genes on the map
- Hexo2 (137919180): (RefSeq) chitooligosaccharidolytic beta-N-acetylglucosaminidase [K12373; EC 3.2.1.52]
- 137921803: beta-hexosaminidase subunit beta-like [K12373; EC 3.2.1.52]
- Hexo1 (137932598): (RefSeq) chitooligosaccharidolytic beta-N-acetylglucosaminidase [K12373; EC 3.2.1.52]

This pathway is Various types of N-glycan biosynthesis - Battus philenor (pipe-vine swallowtail).
KEGG pathway bphi00513
Class: Metabolism > Glycan biosynthesis and metabolism

Modules complete in this genome
- N-glycosylation by oligosaccharyltransferase (M00072)
